Isopentenyl diphosphate biosynthesis via DXP pathway in Desulfobulbus oligotrophicus

Class: Isoprenoid biosynthesis. Proteins placed by automatic annotation (unreviewed entries).

Sub-pathway: isopentenyl diphosphate from 1-deoxy-D-xylulose 5-phosphate
Step 1 of 6: 1-deoxy-D-xylulose-5-phosphate reductoisomerase (EC 1.1.1.267). Genes: dxr (HP555_07740, A0A7T5VD94)
  2-C-methyl-D-erythritol 4-phosphate + NADP(+) = 1-deoxy-D-xylulose 5-phosphate + NADPH + H(+) [RHEA:13717]
Step 2 of 6: 2-C-methyl-D-erythritol 4-phosphate cytidylyltransferase (EC 2.7.7.60). Genes: ispD (HP555_04865, A0A7T6AQ12)
  2-C-methyl-D-erythritol 4-phosphate + CTP + H(+) = 4-CDP-2-C-methyl-D-erythritol + diphosphate [RHEA:13429]
Step 3 of 6: 4-(cytidine 5'-diphospho)-2-C-methyl-D-erythritol kinase (EC 2.7.1.148). Genes: ispE (HP555_00140, A0A7T5VAM4)
  4-CDP-2-C-methyl-D-erythritol + ATP = 4-CDP-2-C-methyl-D-erythritol 2-phosphate + ADP + H(+) [RHEA:18437]
Step 4 of 6: 2-C-methyl-D-erythritol 2,4-cyclodiphosphate synthase (EC 4.6.1.12). Genes: ispF (HP555_04860, A0A7T6AQ62)
  4-CDP-2-C-methyl-D-erythritol 2-phosphate = 2-C-methyl-D-erythritol 2,4-cyclic diphosphate + CMP [RHEA:23864]
Step 5 of 6: (E)-4-hydroxy-3-methylbut-2-enyl-diphosphate synthase (flavodoxin) (EC 1.17.7.3). Genes: ispG (HP555_07755, A0A7T5VDJ1)
  (2E)-4-hydroxy-3-methylbut-2-enyl diphosphate + oxidized [flavodoxin] + H2O + 2 H(+) = 2-C-methyl-D-erythritol 2,4-cyclic diphosphate + reduced [flavodoxin] [RHEA:43604]
Step 6 of 6: 4-hydroxy-3-methylbut-2-enyl diphosphate reductase (EC 1.17.7.4). Genes: ispH (HP555_00625, A0A7T5VAT7)
  isopentenyl diphosphate + 2 oxidized [2Fe-2S]-[ferredoxin] + H2O = (2E)-4-hydroxy-3-methylbut-2-enyl diphosphate + 2 reduced [2Fe-2S]-[ferredoxin] + 2 H(+) [RHEA:24488]
  dimethylallyl diphosphate + 2 oxidized [2Fe-2S]-[ferredoxin] + H2O = (2E)-4-hydroxy-3-methylbut-2-enyl diphosphate + 2 reduced [2Fe-2S]-[ferredoxin] + 2 H(+) [RHEA:24825]
